Organism: Chenopodium quinoa
Source: MapMan bin assignment (MapMan store resource 546)

Genes assigned to this bin (4):
aur62004079-ra, aur62004080-ra, aur62007591-ra, aur62007592-ra

MapMan bin: Cellular respiration > oxidative phosphorylation > NADH dehydrogenase complex > non-core modules > carbonic anhydrase module > component CA
Identifier: 2.4.1.4.10.1
Parent bin: Cellular respiration > oxidative phosphorylation > NADH dehydrogenase complex > non-core modules > carbonic anhydrase module
